One subsystem of Gut microbiome atlas model msp_1600, a genome-scale metabolic model of unclassified Porphyromonas (metagenomic species pangenome msp_1600): 12 reactions.
The model file names no subsystems; reactions are grouped by the subsystem or pathway that their identifiers have in BiGG, VMH, KEGG or MetaCyc, so a group may be only a fragment of its pathway.

reaction | equation | compartment | EC | gene rule | PMID
L-Tyrosine:2-oxoglutarate aminotransferase | 2-Oxoglutarate + L-Tyrosine <-> L-Glutamate + p-hydroxyphenylpyruvate | cytosol | 2.6.1.1, 2.6.1.1, 2.6.1.9, 2.6.1.5, 2.6.1.57, 2.6.1.9 | - | -
O-succinylbenzoate-CoA synthase | SHCHC -> H2O + Succinylbenzoate | cytosol | 4.2.1.-, 4.2.1.113 | - | -
O-Succinylbenzoate:CoA ligase (AMP-forming) | ATP + CoA + H+ + Succinylbenzoate -> PPi + AMP + Succinylbenzoyl-CoA | cytosol | 6.2.1.26 | - | -
2-octaprenyl-6-hydroxyphenol methylase | S-Adenosyl-L-methionine + 2-Octaprenyl-6-hydroxyphenol -> S-Adenosyl-homocysteine + H+ + 2-Octaprenyl-6-methoxyphenol | cytosol | 2.1.1.64 | - | -
3-demethylubiquinone-9 3-o-methyltransferase | S-Adenosyl-L-methionine + 2-Octaprenyl-3-methyl-5-hydroxy-6-methoxy-1,4-benzoquinone <-> S-Adenosyl-homocysteine + Ubiquinone-8 | cytosol | 2.1.1.64 | - | -
S-adenosyl-L-methionine:3-polyprenylcatechol 1-O-methyltransferase | S-Adenosyl-L-methionine + 3-Polyprenylcatechol <-> S-Adenosyl-homocysteine + 2-Polyprenyl-6-methoxyphenol | cytosol | 2.1.1.- | - | -
rxn03397 | S-Adenosyl-L-methionine + 2-Octaprenyl-6-methoxy-1,4-benzoquinone -> S-Adenosyl-homocysteine + H+ + 2-Octaprenyl-3-methyl-6-methoxy-1,4-benzoquinone | cytosol | 2.1.1.- | - | -
rxn05023 | H2O + 1,4-Dihydroxy-2-naphthoyl-CoA -> CoA + H+ + 1-4-Dihydroxy-2-naphthoate | cytosol | 3.1.2.- | - | -
rxn04673 | 1-4-Dihydroxy-2-naphthoate + Phytyl diphosphate -> CO2 + PPi + H+ + Demethylphylloquinone | cytosol | 2.5.1.- | - | -
rxn04674 | S-Adenosyl-L-methionine + Demethylphylloquinone -> S-Adenosyl-homocysteine + H+ + Vitamin K1 | cytosol | 2.1.1.- | - | -
s-adenosylmethione:2-demethylmenaquinol methyltransferase | S-Adenosyl-L-methionine + H+ + 2dmmq7 -> S-Adenosyl-homocysteine + mql7 | cytosol | 2.1.1.- | - | -
2-succinyl-5-enolpyruvyl-6-hydroxy-3-cyclohexene-1-carboxylate | 2-Oxoglutarate + H+ + Isochorismate -> CO2 + 2-Succinyl-5-enolpyruvyl-6-hydroxy-3-cyclohexene-1-carboxylate | cytosol | 2.2.1.9 | - | -

Subsystem: Ubiquinone and other terpenoid-quinone biosynthesis